Organism: Escherichia coli O127:H6 str. E2348/69
Category: Metabolite Pathway / Metabolic
Propagated by homology from SMP0002097

## Genes in the diagram
speD, speE, mtn

## Compounds and other labels in the diagram
5'-S-methyl-5'-thioadenosine; 5-Methylthioribose; Adenine; Carbon dioxide; Hydrogen Ion; Putrescine; S-Adenosylmethioninamine; S-Adenosylmethionine; Spermidine; Water

## Summary
Spermidine metabolism starts with S-adenosyl-L-methionine reacting with a hydrogen ion through a adenosylmethionine decarboxylase resulting in the release of a carbon dioxide and a S-adenosyl 3-(methylthio)propylamine. The later compound in turn reacts with putrescine resulting in the release of a hydrogen ion, a spermidine and a S-methyl-5'-thioadenosine. S-methyl-5'-thioadenosine in turn reacts with a water molecule through a 5-methylthioadenosine nucleosidase resulting in the release of a adenine and a S-methyl-5-thio-D-ribose which in in turn is released into the environment.

## References
PMID 3316212, PMID 8202364, PMID 9278503, PMID 2666401, PMID 3526348, PMID 9524204, PMID 8941345, PMID 2157212

Pathway: Spermidine Biosynthesis and Metabolism (SMP0512293)